Organism: Zoysia japonica ssp. nagirizaki
Source: MapMan bin assignment (PLAZA 5.0)

Genes assigned to this bin (2):
- Zjn_sc00011.1.g06020.1.am.mk
- Zjn_sc00016.1.g03290.1.am.mk

MapMan bin: Phytohormone action > gibberellin > biosynthesis > gibberellin 3-oxidase
Identifier: 11.6.1.6
Parent bin: Phytohormone action > gibberellin > biosynthesis
